Coenzyme metabolism > molybdenum cofactor biosynthesis > molybdopterin biosynthesis > molybdopterin synthase complex > catalytic component CNX6
Solanum lycopersicum, MapMan bin assignment (MapMan store resource 539)

Identifier: 7.1.2.2.1
Parent bin: Coenzyme metabolism > molybdenum cofactor biosynthesis > molybdopterin biosynthesis > molybdopterin synthase complex

Genes assigned to this bin (1):
- LOC101243795 (molybdopterin synthase catalytic subunit)
